Protein biosynthesis > ribosome biogenesis > large ribosomal subunit (LSU) > LSU proteome > component RPL24
Chenopodium quinoa, MapMan bin assignment (PLAZA 5.0)

Identifier: 17.1.2.1.25
Parent bin: Protein biosynthesis > ribosome biogenesis > large ribosomal subunit (LSU) > LSU proteome

Genes assigned to this bin (2):
- AUR62038313
- LOC110699599 (probable ribosome biogenesis protein RLP24)
